EMBL GEMs Haloactinobacterium album DSM 21368: Glyoxylate and dicarboxylate metabolism
Organism: Haloactinobacterium album DSM 21368
3 reactions and 4 genes.
The model file names no subsystems; reactions are grouped by the subsystem or pathway that their identifiers have in BiGG, VMH, KEGG or MetaCyc, so a group may be only a fragment of its pathway.

- Glycolate + O2 -> Glyoxylate + Hydrogen peroxide in the cytosol. Glycolate oxidase (EC 1.1.3.15), encoded by WP_089771200.1 or WP_089774347.1.
- Glyoxylate + H2O + Nicotinamide adenine dinucleotide -> 2 H+ + Nicotinamide adenine dinucleotide - reduced + Oxalate in the cytosol. Glyoxylate oxidase, encoded by WP_089771487.1.
- Glycine + H2O + O2 -> Glyoxylate + Hydrogen peroxide + Ammonium in the cytosol. Glycine oxidase (EC 1.4.3.19, 1.4.3.3), encoded by WP_089773893.1.

Genes: WP_089771487.1, WP_089771200.1, WP_089774347.1, WP_089773893.1